A KEGG organism pathway
Organism: Candidatus Southlakia epibionticum (Prokaryotes > Bacteria > Bacteria incertae sedis > Southlakia)
Derived from the reference map by orthology, which does not show that the pathway is active here.
Only part of this genome's gene assignments is listed here.

## Reaction sequence 1 (genes listed for only part of it)
1. D-Glucose 1-phosphate => dTDP-glucose. Reaction R02328.
2. dTDP-glucose => dTDP-4-oxo-6-deoxy-D-glucose. dTDP-glucose <=> dTDP-4-oxo-6-deoxy-D-glucose + H2O (R06513, EC 4.2.1.46). Catalysed by dTDP-glucose 4,6-dehydratase: rfbB (SEML1_0871).
3. dTDP-4-oxo-6-deoxy-D-glucose => dTDP-4-dehydro-beta-L-rhamnose. Reaction R06514.
4. dTDP-4-dehydro-beta-L-rhamnose => dTDP-L-rhamnose. dTDP-L-rhamnose + NADP+ <=> dTDP-4-dehydro-beta-L-rhamnose + NADPH + H+ (R02777, EC 1.1.1.133). Catalysed by dTDP-4-dehydrorhamnose reductase: SEML1_0873.

## Further reactions
* D-glycero-beta-D-manno-Heptose 1-phosphate => ADP-D-glycero-beta-D-manno-heptose. ATP + D-glycero-beta-D-manno-Heptose 1-phosphate <=> Diphosphate + ADP-D-glycero-beta-D-manno-heptose (R05644, EC 2.7.7.70). Catalysed by D-glycero-beta-D-manno-heptose 1-phosphate adenylyltransferase: SEML1_0869.

The pathway described above: O-Antigen nucleotide sugar biosynthesis - Candidatus Southlakia epibionticum
KEGG pathway sepb00541
Class: Metabolism > Glycan biosynthesis and metabolism

## Modules complete in this genome
* dTDP-L-Rha biosynthesis, Glc-1P => dTDP-L-Rha (M00793)
